Organism: Pseudomassariella vexata. Proteins placed by automatic annotation (unreviewed entries).

Sub-pathway: phenylpyruvate from prephenate
Step 1 of 1: prephenate dehydratase (EC 4.2.1.51). Genes: BCR38DRAFT_405623 (A0A1Y2EEI4)
  prephenate + H(+) = 3-phenylpyruvate + CO2 + H2O [RHEA:21648]

Pathway: L-phenylalanine biosynthesis (amino-acid biosynthesis) in Pseudomassariella vexata.
